Pathway: Exopolysaccharide biosynthesis - Aurantimicrobium minutum
KEGG pathway amin00543
Organism: Aurantimicrobium minutum (Prokaryotes > Bacteria > Actinomycetota > Aurantimicrobium)
Derived from the reference map by orthology, which does not show that the pathway is active here.
Only part of this genome's gene assignments is listed here.
Class: Metabolism > Glycan biosynthesis and metabolism

## Genes
* AUMI_12010: serine O-acetyltransferase [K00640; EC 2.3.1.30]
* AUMI_12060: N-acetylglucosaminyltransferase [K02851; EC 2.7.8.33, 2.7.8.35]
